MapMan bin: Nutrient uptake > phosphorus assimilation
Species: Coffea canephora
Database: MapMan bin assignment (PLAZA 5.0)
Identifier: 25.3
Parent bin: Nutrient uptake
Child terms with annotated genes: Nutrient uptake > phosphorus assimilation > phosphate signalling (7); Nutrient uptake > phosphorus assimilation > phosphate uptake (16); Nutrient uptake > phosphorus assimilation > phosphate homeostasis (6)

Nutrient uptake > phosphorus assimilation > phosphate signalling (7):
Cc06_g08450, Cc09_g02840, Cc03_g07780, Cc01_g17920, Cc07_g03600, Cc08_g00770, Cc02_g24440

Nutrient uptake > phosphorus assimilation > phosphate uptake (16):
Cc11_g03170 Cc09_g04840 Cc11_g04050 Cc02_g10430 Cc00_g28440 Cc09_g04830 Cc03_g05810 Cc00_g16640 Cc07_g03610 Cc03_g05460 Cc11_g10910 Cc03_g05450 Cc00_g27780 Cc11_g10900 Cc09_g02430 Cc06_g07990

Nutrient uptake > phosphorus assimilation > phosphate homeostasis (6):
Cc09_g09840 Cc00_g22220 Cc01_g14230 Cc09_g05500 Cc06_g07040 Cc02_g13390
